# miR-532-3p (seed CUCCCAC)

Organism: Macaca mulatta
Source: TargetScanHuman 8.0
Method: default predictions from seed matches in 3' UTRs; a lower score predicts stronger repression; sites lie in this species' sequence aligned to the human 3' UTR, and genes are matched by the human symbol

Members: mml-miR-532-3p CCUCCCACACCCAAGGCUUGCA

Cumulative weighted context++ score -0.4 or lower (39):
BET1, BZRAP1, C13H2orf68, CARHSP1, CBX1, CLMP, CSF3, CT62, CYTH1, DKFZP434E1119, DRP2, ETNK2, EXO5, FAM110D, GDF6, GSG1L, HILPDA, HMGA2, IGFBP4, INSC, KIAA0087, LBH, LETMD1, MTA3, NEDD8,
NPTN, P2RX6, PABPN1, PEG10, PIGV, PPP1R2, PTP4A1, RAB9A, RAD51, SLC10A5, SUMO1, SYS1, TCF23, ZNF852

Score from -0.4 to -0.2 (72):
AC074091.13, ADIPOQ, AEBP2, ATP2B1, AZIN1, BCL2L2-PABPN1, CALM3, CBL, CELF3, CHRNE, CLCN6, CNBP, CSF1, CTNNA2, CYB561D1, DES, DUSP13B, DYNLL2, EFNA5, EIF4G3, ETS1, ETV1, FJX1, FOXO4, FOXR2,
GCNT3, GDPD5, GJD2, GPRC5A, HECTD1, HNRNPH3, KCTD7, MBD1, MCAT, MRPS35, NICN1, NKIRAS2, NMNAT2, NRXN2, OTUD5, OTUD7B, PAX5, PCNP, PDPN, PIK3CB, PRCD, PRMT6, RASSF5, RNF121, RP11-770J1.4,
SEC22A, SKIDA1, SSR3, SYDE1, TEAD3, TEX13A, TMEM178B, TRHDE, UBE2D3, UBE2E1, UBE2Z, VANGL2, VPS4A, VXN, WDFY3, WDR31, ZBTB7C, ZNF146, ZNF428, ZNF48, ZNF660, ZNF740

Score weaker than -0.2, or not scored (209):
SRRM2, UBE2E3, RSF1, SMARCD1, ST3GAL6, ACTRT3, CPD, GABRA4, IPCEF1, TNRC6B, CALCR, NFKBIA, SEMA6C, LRRC55, CAMKV, MUC19, CHD3, SF3B3, GALNTL6, RBM23, APP, SFT2D2, TENM4, ADAM19, MTCL3,
ANGEL1, GLG1, CTIF, GPRIN3, TBL2, MBD6, PAN2, HDAC7, ZFP91, IGF2BP1, PHC1, DYNLT5, CYP26B1, ENAH, H1-0, ISL2, PAFAH1B2, JCAD, TRIP4, CISD3, C17orf82, SRD5A1, NIPBL, AL354993.1, STOX2,
EFNB1, PAX8, TIMP4, NSUN4, CDH2, RAN, PIGG, IL1RAPL1, BSDC1, BSN, CHD8, PADI1, C6orf132, DNLZ, WNT8B, PRDM16, GID4, PDE7B, SMUG1, ZDHHC8, NDOR1, DLK1, CDC6, NFIB, GOSR1,
TTC39A, DPYSL3, TET3, COL4A4, PALD1, PIANP, GRHL2, ADGRL1, TEX13B, ATP13A3, LPCAT3, SLC25A11, SRGAP3, NFASC, GLP1R, CPE, NUDT3, AGO1, LRRTM3, ERN1, HNRNPU, PARVA, BCL9L, MYO18A, RASGEF1A,
CDC42EP1, NDC1, HNRNPR, STYXL1, B4GALT5, STEAP3, ONECUT2, C6orf106, TMEM164, CDK16, BLOC1S1, TMEM106B, TANGO2, ELAVL3, NEXMIF, CRISPLD2, PTGIS, FOSL2, MTCH2, WDR37, TMED10, NPAS4, ZNF592, CYRIA, RAB11FIP5,
GRAP2, PISD, HAUS5, COL1A1, C7, PAK4, C5orf64, NPTX1, ZFYVE9, CAD, SCN3B, ROCK1, EXOC6B, PDE7A, WTIP, PIP5K1A, ATP8A2, MAP7, TRPV3, PSMG1, DSEL, ABI2, RAB3B, SLC35H1, NEGR1,
FBLN7, KCND3, SEC31B, ERLIN2, MSRB3, DGKI, TRIM71, SCUBE3, ZSCAN29, ADCYAP1R1, PDHA1, ARL3, FOXJ3, UST, ZNF226, ZFHX2, MMP16, ISY1, SLC33A1, MB, POM121C, MXD4, SGSM1, ACVRL1, FDXR,
ZBTB20, CSNK1A1, PPM1L, PSMD11, CAPN6, ONECUT3, CADM3, WAC, CEP128, WNT2B, PTPRT, PPARGC1A, GFRA1, PRDM15, SMG9, PHACTR4, ANKRD52, NXPH3, ZNF384, PRPF38B, UPF1, DPF2, HAS3, NFIX, HSP90B1,
EIF4B, WNT3, KPNA6, FXR2, AMBRA1, CC2D1B, TNPO3, MECP2, CDC42BPG
